# Vesicle trafficking > multi-pathway trafficking regulation > target membrane fusion > SNARE membrane fusion complexes > Qbc-type SNARE components > SNAP25-group component

Organism: Cucumis sativus
Source: MapMan bin assignment (MapMan store resource 536)

Genes assigned to this bin (3):
- csav3_1g002730
- csav3_1g005820
- csav3_5g033200

Identifier: 22.5.3.1.3.1
Parent bin: Vesicle trafficking > multi-pathway trafficking regulation > target membrane fusion > SNARE membrane fusion complexes > Qbc-type SNARE components
